A KEGG organism pathway
Organism: Staphylococcus devriesei (Prokaryotes > Bacteria > Bacilli > Staphylococcus)
The steps and any description are KEGG's general ones. This genome's genes are matched to them by orthology.

## Reaction sequence 1
1. L-Ornithine <=> L-Glutamate 5-semialdehyde. L-Ornithine + 2-Oxoglutarate <=> L-Glutamate 5-semialdehyde + L-Glutamate (R00667, EC 2.6.1.13). Catalysed by ornithine--oxo-acid transaminase: Q2T90_10045.
2. L-Glutamate 5-semialdehyde <=> (S)-1-Pyrroline-5-carboxylate. L-Glutamate 5-semialdehyde <=> (S)-1-Pyrroline-5-carboxylate + H2O (R03314). Non-enzymatic.
3. (S)-1-Pyrroline-5-carboxylate <=> L-Proline. L-Proline + NAD+ <=> (S)-1-Pyrroline-5-carboxylate + NADH + H+ (R01248, EC 1.5.1.2). Catalysed by pyrroline-5-carboxylate reductase: proC (Q2T90_00775). Alternatively: L-Proline + NADP+ <=> (S)-1-Pyrroline-5-carboxylate + NADPH + H+ (R01251, EC 1.5.1.2). Catalysed by pyrroline-5-carboxylate reductase: proC.
4. L-Proline => (S)-1-Pyrroline-5-carboxylate. L-Proline + Quinone <=> (S)-1-Pyrroline-5-carboxylate + Hydroquinone (R01253, EC 1.5.5.2). Catalysed by proline dehydrogenase: Q2T90_01950.

## Further reactions
  N4-Acetylaminobutanal => 4-Acetamidobutanoate. N4-Acetylaminobutanal + NAD+ + H2O <=> 4-Acetamidobutanoate + NADH + H+ (R05050, EC 1.2.1.3). Catalysed by aldehyde dehydrogenase (NAD+): Q2T90_03335, Q2T90_05030.
  L-Glutamate 5-semialdehyde => L-Glutamate. L-Glutamate 5-semialdehyde + NADP+ + H2O <=> L-Glutamate + NADPH + H+ (R13148, EC 1.2.1.88). Catalysed by 1-pyrroline-5-carboxylate dehydrogenase: pruA (Q2T90_05200).
  N(omega)-Hydroxyarginine => Nitric oxide. 2 N(omega)-Hydroxyarginine + Reduced flavodoxin + 2 Oxygen <=> 2 L-Citrulline + 2 Nitric oxide + Oxidized flavodoxin + 2 H2O (R11713, EC 1.14.14.47). Catalysed by nitric-oxide synthase, bacterial: Q2T90_02680.
  L-Arginine => N(omega)-Hydroxyarginine. 2 L-Arginine + 2 Reduced flavodoxin + 2 Oxygen <=> 2 N(omega)-Hydroxyarginine + 2 Oxidized flavodoxin + 2 H2O (R11712, EC 1.14.14.47). Catalysed by nitric-oxide synthase, bacterial: Q2T90_02680.
  4-Aminobutyraldehyde => 4-Aminobutanoate. 4-Aminobutyraldehyde + NADP+ + H2O <=> 4-Aminobutanoate + NADPH + H+ (R01986, EC 1.2.1.3). Catalysed by aldehyde dehydrogenase (NAD+): Q2T90_03335, Q2T90_05030.
  4-Aminobutyraldehyde => 4-Aminobutanoate. 4-Aminobutyraldehyde + NAD+ + H2O <=> 4-Aminobutanoate + NADH + H+ (R02549, EC 1.2.1.3). Catalysed by aldehyde dehydrogenase (NAD+): Q2T90_03335, Q2T90_05030.
  L-Glutamate 5-semialdehyde => L-Glutamate. L-Glutamate 5-semialdehyde + NAD+ + H2O <=> L-Glutamate + NADH + H+ (R00245, EC 1.2.1.88). Catalysed by 1-pyrroline-5-carboxylate dehydrogenase: pruA.
  (S)-1-Pyrroline-5-carboxylate => L-Glutamate. (S)-1-Pyrroline-5-carboxylate + NAD+ + 2 H2O <=> L-Glutamate + NADH + H+ (R00707, EC 1.2.1.88). Catalysed by 1-pyrroline-5-carboxylate dehydrogenase: pruA.
  L-1-Pyrroline-3-hydroxy-5-carboxylate => Hydroxyproline. Hydroxyproline + NAD+ <=> L-1-Pyrroline-3-hydroxy-5-carboxylate + NADH + H+ (R03291, EC 1.5.1.2). Catalysed by pyrroline-5-carboxylate reductase: proC.
  L-1-Pyrroline-3-hydroxy-5-carboxylate => Hydroxyproline. Hydroxyproline + NADP+ <=> L-1-Pyrroline-3-hydroxy-5-carboxylate + NADPH + H+ (R03293, EC 1.5.1.2). Catalysed by pyrroline-5-carboxylate reductase: proC.
  L-4-Hydroxyglutamate semialdehyde => L-erythro-4-Hydroxyglutamate. L-erythro-4-Hydroxyglutamate + NADH + H+ <=> L-4-Hydroxyglutamate semialdehyde + NAD+ + H2O (R05051, EC 1.2.1.88). Catalysed by 1-pyrroline-5-carboxylate dehydrogenase: pruA.
  L-erythro-4-Hydroxyglutamate => (4R)-4-Hydroxy-2-oxoglutarate. D-Aspartate + (4R)-4-Hydroxy-2-oxoglutarate <=> Oxaloacetate + L-erythro-4-Hydroxyglutamate (R05053, EC 2.6.1.21). Catalysed by D-alanine transaminase: dat (Q2T90_01885).
  L-1-Pyrroline-3-hydroxy-5-carboxylate => L-erythro-4-Hydroxyglutamate. L-1-Pyrroline-3-hydroxy-5-carboxylate + NAD+ + 2 H2O <=> L-erythro-4-Hydroxyglutamate + NADH + H+ (R04444, EC 1.2.1.88). Catalysed by 1-pyrroline-5-carboxylate dehydrogenase: pruA.
  L-1-Pyrroline-3-hydroxy-5-carboxylate => L-erythro-4-Hydroxyglutamate. L-1-Pyrroline-3-hydroxy-5-carboxylate + NADP+ + 2 H2O <=> L-erythro-4-Hydroxyglutamate + NADPH + H+ (R04445, EC 1.2.1.88). Catalysed by 1-pyrroline-5-carboxylate dehydrogenase: pruA.

The pathway described above: Arginine and proline metabolism - Staphylococcus devriesei
KEGG pathway sdev00330
Class: Metabolism > Amino acid metabolism

## Modules complete in this genome
  Proline degradation, proline => glutamate (M00970)
  Proline metabolism (M00972)
